# Sopen05g005260 targets (part 1 of 2)

Organism: Solanum pennellii
Source: PlantRegMap
Method: promoter scan with the factor's binding motif, no further support

Genes with the motif in their promoter (2549):
Sopen12g012330, Sopen01g011840, Sopen00g004120, Sopen02g018920, Sopen00g006530, Sopen00g002150, Sopen00g011340, Sopen05g023270, Sopen06g016970, Sopen04g019320, Sopen05g017930, Sopen02g036460, Sopen02g026960, Sopen11g006710, Sopen06g007520, Sopen04g021310, Sopen05g027510, Sopen11g010400, Sopen03g014220, Sopen03g037370, Sopen10g017830, Sopen01g012140, Sopen10g020060, Sopen00g014030, Sopen11g022000,
Sopen09g003740, Sopen01g047310, Sopen10g034080, Sopen01g004730, Sopen06g021390, Sopen12g016360, Sopen02g018950, Sopen08g025890, Sopen09g013430, Sopen12g004000, Sopen04g003800, Sopen10g034350, Sopen04g003760, Sopen02g001850, Sopen08g025240, Sopen08g009670, Sopen10g007940, Sopen01g014700, Sopen04g004600, Sopen05g021670, Sopen10g026440, Sopen04g022010, Sopen05g030990, Sopen06g025590, Sopen05g023310,
Sopen01g009230, Sopen11g015270, Sopen10g001480, Sopen12g034030, Sopen09g031880, Sopen08g012860, Sopen10g018880, Sopen10g025340, Sopen11g019070, Sopen02g037570, Sopen09g007100, Sopen01g008680, Sopen12g034150, Sopen02g036590, Sopen01g044910, Sopen11g005090, Sopen01g029260, Sopen00g002220, Sopen12g016740, Sopen11g010320, Sopen05g013060, Sopen10g015940, Sopen10g007600, Sopen01g034740, Sopen12g034450,
Sopen05g031540, Sopen01g004150, Sopen01g046890, Sopen09g026070, Sopen08g022480, Sopen07g001210, Sopen03g012580, Sopen11g009000, Sopen11g022620, Sopen10g025310, Sopen01g018890, Sopen05g019710, Sopen00g010620, Sopen08g009690, Sopen02g036470, Sopen09g002100, Sopen11g006620, Sopen07g016330, Sopen10g018660, Sopen04g028380, Sopen08g006780, Sopen02g011610, Sopen11g020310, Sopen04g005960, Sopen10g023630,
Sopen03g036810, Sopen11g027710, Sopen08g026270, Sopen05g022230, Sopen05g012140, Sopen00g008410, Sopen08g005020, Sopen08g011600, Sopen05g017710, Sopen01g052650, Sopen02g031790, Sopen01g040150, Sopen03g034570, Sopen01g020350, Sopen01g014990, Sopen01g053630, Sopen09g022100, Sopen01g050320, Sopen03g022960, Sopen05g033800, Sopen02g011230, Sopen07g025040, Sopen09g013550, Sopen03g003500, Sopen08g003710,
Sopen05g033240, Sopen12g014500, Sopen09g036460, Sopen07g010690, Sopen08g012720, Sopen02g037470, Sopen06g006040, Sopen08g004540, Sopen02g030870, Sopen06g001660, Sopen06g013380, Sopen01g009060, Sopen01g002750, Sopen03g007220, Sopen01g020830, Sopen12g017130, Sopen04g004300, Sopen12g013210, Sopen07g023920, Sopen00g011570, Sopen05g021450, Sopen06g005540, Sopen09g032810, Sopen01g053920, Sopen01g050240,
Sopen06g015030, Sopen09g019650, Sopen01g053530, Sopen08g031310, Sopen04g027960, Sopen06g030460, Sopen07g020230, Sopen02g005490, Sopen04g032630, Sopen10g026850, Sopen04g030420, Sopen03g001780, Sopen02g017510, Sopen00g008900, Sopen01g030330, Sopen02g009010, Sopen08g006820, Sopen07g023610, Sopen06g014810, Sopen03g013930, Sopen08g001340, Sopen01g035150, Sopen02g001760, Sopen07g029200, Sopen08g021390,
Sopen02g014650, Sopen12g002700, Sopen07g002210, Sopen00g007480, Sopen01g031420, Sopen01g053930, Sopen08g003690, Sopen03g040440, Sopen10g010350, Sopen05g027400, Sopen05g003480, Sopen00g009480, Sopen01g008570, Sopen12g027120, Sopen06g005830, Sopen02g012380, Sopen08g001900, Sopen07g007610, Sopen05g026720, Sopen10g026990, Sopen05g021430, Sopen07g015060, Sopen12g016440, Sopen11g008700, Sopen02g037370,
Sopen01g047030, Sopen10g009610, Sopen09g024670, Sopen04g004490, Sopen03g001870, Sopen12g031590, Sopen09g014270, Sopen05g029470, Sopen09g012660, Sopen02g030660, Sopen06g021720, Sopen06g027470, Sopen09g004180, Sopen05g018180, Sopen04g030870, Sopen12g011090, Sopen11g003260, Sopen05g007260, Sopen01g006190, Sopen07g032610, Sopen07g006920, Sopen05g003110, Sopen06g030870, Sopen11g025850, Sopen11g025550,
Sopen04g017330, Sopen04g031760, Sopen02g023840, Sopen01g004060, Sopen04g031540, Sopen09g021580, Sopen08g020070, Sopen03g020910, Sopen02g028120, Sopen01g026630, Sopen07g021400, Sopen11g016760, Sopen07g023630, Sopen09g006600, Sopen01g042990, Sopen01g051270, Sopen01g051260, Sopen07g003860, Sopen11g010200, Sopen10g016420, Sopen06g020020, Sopen11g008490, Sopen09g032850, Sopen08g010330, Sopen12g005690,
Sopen00g008910, Sopen08g003700, Sopen02g035360, Sopen01g041030, Sopen09g027020, Sopen11g001300, Sopen09g016510, Sopen08g020440, Sopen11g001860, Sopen01g039690, Sopen05g018290, Sopen07g017420, Sopen11g025310, Sopen07g013310, Sopen09g001760, Sopen09g015040, Sopen06g028230, Sopen08g022890, Sopen09g007540, Sopen12g018760, Sopen05g015590, Sopen12g021430, Sopen01g053680, Sopen03g004830, Sopen09g023230,
Sopen00g002330, Sopen10g005690, Sopen09g030280, Sopen06g032770, Sopen02g014310, Sopen02g005760, Sopen03g025210, Sopen12g031320, Sopen03g008360, Sopen04g030260, Sopen04g026210, Sopen01g016420, Sopen09g036260, Sopen10g014390, Sopen01g009900, Sopen04g001040, Sopen06g033920, Sopen06g010180, Sopen10g012410, Sopen11g016770, Sopen06g031150, Sopen12g008250, Sopen07g011690, Sopen10g030980, Sopen05g018880,
Sopen10g019180, Sopen06g007590, Sopen02g008310, Sopen06g018330, Sopen09g002270, Sopen12g011760, Sopen01g035710, Sopen10g025710, Sopen07g023700, Sopen02g013090, Sopen03g001640, Sopen06g024690, Sopen03g037290, Sopen01g004380, Sopen05g033000, Sopen12g032010, Sopen04g032010, Sopen09g004410, Sopen08g031300, Sopen01g012450, Sopen01g009090, Sopen04g011230, Sopen07g008220, Sopen07g023350, Sopen06g022270,
Sopen10g001470, Sopen10g025350, Sopen11g004850, Sopen07g030880, Sopen10g002090, Sopen07g012540, Sopen11g029000, Sopen08g028640, Sopen07g020080, Sopen02g032960, Sopen09g003610, Sopen10g021420, Sopen05g016920, Sopen10g015510, Sopen10g003430, Sopen04g023370, Sopen05g029830, Sopen00g001160, Sopen08g018460, Sopen07g014080, Sopen08g008680, Sopen05g019750, Sopen00g002160, Sopen07g015770, Sopen03g001760,
Sopen10g029940, Sopen06g014670, Sopen00g013680, Sopen09g032640, Sopen04g027310, Sopen12g010820, Sopen01g041610, Sopen07g011490, Sopen04g006520, Sopen03g027070, Sopen06g007170, Sopen07g006300, Sopen07g029720, Sopen12g027600, Sopen03g041780, Sopen05g021900, Sopen04g002720, Sopen09g034730, Sopen02g007680, Sopen10g016300, Sopen07g011340, Sopen06g024730, Sopen11g006430, Sopen01g038350, Sopen04g008580,
Sopen11g015910, Sopen04g003190, Sopen12g007940, Sopen01g025510, Sopen02g035540, Sopen02g029030, Sopen02g038470, Sopen04g003280, Sopen11g014890, Sopen02g027550, Sopen09g014940, Sopen12g029790, Sopen02g013080, Sopen05g007680, Sopen01g034590, Sopen08g003120, Sopen08g029520, Sopen07g004810, Sopen01g027890, Sopen04g016730, Sopen01g005070, Sopen11g004560, Sopen03g012980, Sopen05g026440, Sopen06g032590,
Sopen12g024520, Sopen00g004470, Sopen09g024650, Sopen12g001390, Sopen11g022500, Sopen12g002470, Sopen01g035480, Sopen10g033980, Sopen04g015200, Sopen11g002610, Sopen12g032000, Sopen10g021380, Sopen07g008450, Sopen03g006700, Sopen05g024750, Sopen04g030150, Sopen09g032240, Sopen01g035570, Sopen11g030410, Sopen02g030210, Sopen11g013780, Sopen11g015720, Sopen01g040680, Sopen12g017230, Sopen09g005130,
Sopen05g034600, Sopen08g014540, Sopen12g025540, Sopen10g032660, Sopen06g012790, Sopen01g002900, Sopen06g014340, Sopen00g008430, Sopen07g021230, Sopen10g031750, Sopen07g006410, Sopen09g028340, Sopen02g016170, Sopen07g007460, Sopen01g030600, Sopen10g021690, Sopen08g003040, Sopen03g003960, Sopen01g036730, Sopen09g026160, Sopen10g014790, Sopen06g009420, Sopen09g011440, Sopen12g033300, Sopen00g007120,
Sopen03g031400, Sopen09g021370, Sopen11g002620, Sopen01g054400, Sopen07g006620, Sopen11g015470, Sopen07g025190, Sopen06g033910, Sopen09g018570, Sopen02g031220, Sopen07g004790, Sopen06g034170, Sopen05g026200, Sopen02g013610, Sopen01g009460, Sopen04g019520, Sopen01g028330, Sopen08g026180, Sopen09g026120, Sopen00g006410, Sopen03g033940, Sopen12g033130, Sopen07g025280, Sopen05g016690, Sopen00g007640,
Sopen07g006960, Sopen00g002400, Sopen09g017300, Sopen07g031380, Sopen09g012180, Sopen02g014810, Sopen12g034960, Sopen11g004610, Sopen00g007010, Sopen04g025430, Sopen08g022940, Sopen05g001730, Sopen08g021720, Sopen12g005520, Sopen02g002560, Sopen11g009190, Sopen05g025240, Sopen06g017040, Sopen01g004590, Sopen12g027940, Sopen00g010590, Sopen06g024100, Sopen01g040320, Sopen11g008410, Sopen06g002590,
Sopen10g009370, Sopen10g030150, Sopen00g007570, Sopen05g025200, Sopen06g026430, Sopen09g020270, Sopen10g034020, Sopen04g020490, Sopen11g002560, Sopen09g030030, Sopen02g036820, Sopen04g004470, Sopen08g003810, Sopen04g010010, Sopen03g025660, Sopen04g015230, Sopen03g030300, Sopen03g014920, Sopen07g021980, Sopen04g035630, Sopen12g019620, Sopen02g020180, Sopen02g032350, Sopen09g034350, Sopen04g027830,
Sopen08g002110, Sopen07g033390, Sopen08g020270, Sopen03g032720, Sopen04g021100, Sopen03g034890, Sopen09g021950, Sopen00g013550, Sopen10g016800, Sopen01g015180, Sopen10g029840, Sopen05g002860, Sopen07g020570, Sopen01g031610, Sopen02g002980, Sopen00g005520, Sopen04g036580, Sopen03g005060, Sopen06g007660, Sopen00g007590, Sopen01g014010, Sopen05g013070, Sopen00g005660, Sopen12g005220, Sopen10g029270,
Sopen04g004160, Sopen06g008290, Sopen05g017790, Sopen12g018790, Sopen01g009400, Sopen12g033260, Sopen10g027480, Sopen10g004910, Sopen05g033280, Sopen10g035380, Sopen04g032030, Sopen07g016770, Sopen00g006660, Sopen05g025100, Sopen05g016220, Sopen04g032240, Sopen04g025410, Sopen02g001100, Sopen07g024230, Sopen06g012930, Sopen01g036970, Sopen01g041050, Sopen09g008460, Sopen01g037130, Sopen01g051030,
Sopen12g020500, Sopen10g007370, Sopen12g034140, Sopen04g002950, Sopen02g033720, Sopen04g011220, Sopen03g027760, Sopen10g031730, Sopen01g016600, Sopen08g019200, Sopen11g026210, Sopen04g003600, Sopen12g022350, Sopen01g011830, Sopen05g002920, Sopen09g005400, Sopen01g030460, Sopen01g050670, Sopen09g025670, Sopen11g003800, Sopen12g024510, Sopen03g006010, Sopen09g022620, Sopen02g022620, Sopen01g015420,
Sopen01g020950, Sopen10g023550, Sopen11g016720, Sopen02g031080, Sopen02g001950, Sopen10g014330, Sopen02g025680, Sopen02g003620, Sopen11g017400, Sopen05g021620, Sopen02g017230, Sopen05g019770, Sopen03g035550, Sopen02g014930, Sopen12g017300, Sopen02g017860, Sopen03g013170, Sopen03g037220, Sopen01g029940, Sopen06g018100, Sopen01g052350, Sopen02g033770, Sopen09g026690, Sopen03g036920, Sopen03g016130,
Sopen04g012800, Sopen10g001890, Sopen12g015460, Sopen02g004480, Sopen02g022800, Sopen11g029590, Sopen03g038670, Sopen11g006210, Sopen08g030380, Sopen00g002120, Sopen03g034900, Sopen06g002570, Sopen10g002270, Sopen02g008340, Sopen04g003740, Sopen11g010580, Sopen02g026900, Sopen12g032070, Sopen00g002240, Sopen12g017500, Sopen10g033940, Sopen02g019300, Sopen09g023150, Sopen04g010600, Sopen10g007570,
Sopen12g034350, Sopen04g031140, Sopen06g018830, Sopen03g019600, Sopen02g014390, Sopen03g036890, Sopen07g021650, Sopen09g020370, Sopen06g032620, Sopen08g001390, Sopen01g032560, Sopen11g025760, Sopen01g022580, Sopen09g015050, Sopen03g035890, Sopen06g001560, Sopen03g038820, Sopen10g020420, Sopen01g022780, Sopen09g031970, Sopen02g014800, Sopen03g002470, Sopen06g035870, Sopen01g024400, Sopen01g036020,
Sopen06g002080, Sopen09g001600, Sopen02g010740, Sopen00g004150, Sopen06g001210, Sopen06g009880, Sopen04g005850, Sopen05g021590, Sopen11g003540, Sopen12g014180, Sopen06g028630, Sopen06g005380, Sopen02g038140, Sopen04g035520, Sopen10g008050, Sopen08g007920, Sopen04g021710, Sopen02g020190, Sopen11g027270, Sopen09g019540, Sopen01g009180, Sopen05g004590, Sopen02g026840, Sopen01g028540, Sopen03g008810,
Sopen07g010480, Sopen07g017920, Sopen07g006100, Sopen02g030540, Sopen11g008210, Sopen01g006230, Sopen06g007150, Sopen11g005580, Sopen09g034010, Sopen04g025170, Sopen03g033410, Sopen04g027300, Sopen02g033150, Sopen08g014120, Sopen00g010600, Sopen02g018880, Sopen08g007640, Sopen10g008360, Sopen11g029970, Sopen07g015090, Sopen01g007780, Sopen09g014220, Sopen05g009850, Sopen05g005780, Sopen08g010970,
Sopen12g034590, Sopen09g031980, Sopen07g015980, Sopen01g038540, Sopen03g015860, Sopen06g030840, Sopen06g012960, Sopen01g015810, Sopen09g034130, Sopen01g030640, Sopen10g004510, Sopen09g014090, Sopen11g022660, Sopen04g003470, Sopen05g027250, Sopen01g050910, Sopen06g002630, Sopen11g024420, Sopen10g004000, Sopen12g010120, Sopen11g017970, Sopen08g004560, Sopen12g023680, Sopen08g028350, Sopen10g025260,
Sopen08g022790, Sopen09g018060, Sopen10g002630, Sopen07g023550, Sopen11g016620, Sopen10g006820, Sopen02g030650, Sopen11g028060, Sopen09g010890, Sopen00g006760, Sopen12g012360, Sopen12g010700, Sopen04g009360, Sopen11g008140, Sopen11g001340, Sopen02g032050, Sopen05g018990, Sopen08g017790, Sopen03g032680, Sopen05g033580, Sopen02g024500, Sopen12g001020, Sopen04g029610, Sopen01g026960, Sopen10g032710,
Sopen06g026640, Sopen02g017920, Sopen08g029600, Sopen03g011370, Sopen08g017230, Sopen04g011140, Sopen09g032490, Sopen10g034470, Sopen11g020750, Sopen09g015230, Sopen12g013330, Sopen04g001280, Sopen07g029150, Sopen08g026850, Sopen05g030430, Sopen01g011340, Sopen04g028090, Sopen07g003180, Sopen03g038270, Sopen01g016100, Sopen10g024210, Sopen01g002700, Sopen07g012170, Sopen12g002460, Sopen05g033310,
Sopen05g017240, Sopen01g019090, Sopen06g034190, Sopen08g009140, Sopen10g031700, Sopen03g018320, Sopen06g030200, Sopen04g017870, Sopen02g026770, Sopen02g009090, Sopen05g004410, Sopen08g016690, Sopen07g004570, Sopen10g005180, Sopen12g024010, Sopen07g022150, Sopen04g021330, Sopen01g034420, Sopen04g011960, Sopen01g042370, Sopen02g030930, Sopen07g016800, Sopen06g017890, Sopen02g006340, Sopen06g009840,
Sopen02g016080, Sopen08g013760, Sopen07g024920, Sopen03g008520, Sopen01g016310, Sopen02g024880, Sopen00g003230, Sopen04g022280, Sopen10g014680, Sopen05g022030, Sopen00g001860, Sopen10g021710, Sopen05g029090, Sopen01g009660, Sopen05g009930, Sopen11g029580, Sopen05g021970, Sopen01g020790, Sopen03g010640, Sopen07g009530, Sopen12g026530, Sopen07g021220, Sopen00g002020, Sopen11g007770, Sopen04g016130,
Sopen09g001520, Sopen06g015230, Sopen02g030940, Sopen00g002640, Sopen04g008670, Sopen09g001160, Sopen03g008400, Sopen06g030830, Sopen06g008670, Sopen09g011040, Sopen06g030580, Sopen09g028920, Sopen12g023530, Sopen01g030760, Sopen12g027680, Sopen10g031490, Sopen00g008860, Sopen07g013040, Sopen10g032640, Sopen12g021030, Sopen12g010060, Sopen08g013550, Sopen03g006350, Sopen09g027410, Sopen00g012440,
Sopen05g026430, Sopen05g007120, Sopen08g001760, Sopen01g050040, Sopen10g026790, Sopen06g010750, Sopen06g020900, Sopen06g028590, Sopen09g027030, Sopen12g015400, Sopen04g012040, Sopen10g011120, Sopen06g027310, Sopen00g003830, Sopen11g028930, Sopen01g011290, Sopen09g024490, Sopen06g002430, Sopen06g007510, Sopen02g009770, Sopen01g030440, Sopen02g022030, Sopen08g002620, Sopen03g025830, Sopen03g018820,
Sopen05g022560, Sopen01g049430, Sopen00g003780, Sopen05g021090, Sopen10g020500, Sopen01g017750, Sopen09g033530, Sopen10g003050, Sopen10g013250, Sopen02g022740, Sopen04g021110, Sopen01g003670, Sopen03g020700, Sopen03g007060, Sopen00g002230, Sopen04g015210, Sopen08g029150, Sopen03g032670, Sopen04g024990, Sopen03g024840, Sopen03g026810, Sopen04g027190, Sopen00g004270, Sopen12g028440, Sopen10g022880,
Sopen03g027430, Sopen03g024820, Sopen12g021050, Sopen00g010380, Sopen06g035680, Sopen03g017500, Sopen03g008320, Sopen12g032850, Sopen12g033960, Sopen10g001870, Sopen01g042040, Sopen08g002640, Sopen08g012760, Sopen05g030680, Sopen04g017940, Sopen05g010890, Sopen03g002320, Sopen05g023020, Sopen00g003790, Sopen01g032410, Sopen05g009560, Sopen00g008870, Sopen07g004070, Sopen11g004720, Sopen11g015390,
Sopen04g002040, Sopen08g028340, Sopen10g024350, Sopen10g002080, Sopen05g020710, Sopen08g001050, Sopen00g013280, Sopen07g018270, Sopen11g015280, Sopen04g022150, Sopen06g003340, Sopen04g021190, Sopen09g016970, Sopen03g001300, Sopen07g033690, Sopen01g032690, Sopen10g029130, Sopen06g006360, Sopen08g010040, Sopen12g014420, Sopen12g023830, Sopen07g002890, Sopen09g016440, Sopen01g031460, Sopen00g002040,
Sopen03g001090, Sopen03g008330, Sopen00g012130, Sopen10g024610, Sopen06g012390, Sopen03g020320, Sopen01g013940, Sopen09g022570, Sopen01g053820, Sopen09g027580, Sopen07g022560, Sopen01g041480, Sopen01g007490, Sopen07g007700, Sopen00g005710, Sopen02g030840, Sopen02g023580, Sopen04g025060, Sopen07g005670, Sopen03g017740, Sopen08g001230, Sopen10g019200, Sopen10g024670, Sopen10g014780, Sopen07g007780,
Sopen09g014970, Sopen00g008320, Sopen03g039950, Sopen06g029540, Sopen01g050140, Sopen03g032440, Sopen04g009920, Sopen01g042690, Sopen04g026130, Sopen07g005510, Sopen11g010090, Sopen11g001110, Sopen06g017580, Sopen10g011960, Sopen09g003150, Sopen05g010310, Sopen05g033730, Sopen00g003800, Sopen03g003550, Sopen02g012110, Sopen10g008800, Sopen00g007550, Sopen06g004520, Sopen00g013720, Sopen07g006440,
Sopen03g027390, Sopen00g014120, Sopen00g003550, Sopen01g007050, Sopen00g006350, Sopen00g003140, Sopen08g017760, Sopen01g036060, Sopen01g034120, Sopen07g014600, Sopen08g012920, Sopen04g002850, Sopen05g006920, Sopen00g011490, Sopen07g011100, Sopen07g026440, Sopen08g006960, Sopen09g034940, Sopen07g032280, Sopen08g005110, Sopen01g051430, Sopen09g006150, Sopen04g011000, Sopen03g037480, Sopen01g003880,
Sopen08g027910, Sopen07g019840, Sopen02g033380, Sopen03g017600, Sopen01g010120, Sopen07g009440, Sopen12g028360, Sopen01g053240, Sopen06g032460, Sopen12g013870, Sopen02g026970, Sopen08g018570, Sopen05g005830, Sopen05g033060, Sopen01g001900, Sopen00g011360, Sopen12g031380, Sopen12g014630, Sopen01g030620, Sopen07g017080, Sopen04g022390, Sopen03g015560, Sopen03g007690, Sopen02g010990, Sopen01g021210,
Sopen00g002280, Sopen04g020900, Sopen07g016450, Sopen00g001870, Sopen03g021040, Sopen02g009240, Sopen11g021200, Sopen05g025530, Sopen12g019530, Sopen07g017700, Sopen04g030020, Sopen07g011130, Sopen09g035910, Sopen08g021370, Sopen09g012690, Sopen01g012380, Sopen04g026440, Sopen03g035650, Sopen04g014200, Sopen03g032730, Sopen01g046480, Sopen04g021300, Sopen04g002570, Sopen05g034290, Sopen06g008660,
Sopen09g032420, Sopen08g007040, Sopen01g045850, Sopen02g038820, Sopen06g022440, Sopen11g024930, Sopen12g017890, Sopen12g010810, Sopen01g024320, Sopen02g038560, Sopen12g006250, Sopen05g022630, Sopen12g018010, Sopen08g017040, Sopen02g034350, Sopen08g007630, Sopen01g009210, Sopen00g004810, Sopen00g001680, Sopen07g025250, Sopen10g007980, Sopen11g023040, Sopen12g006830, Sopen09g012950, Sopen01g047990,
Sopen05g017250, Sopen03g012370, Sopen00g013780, Sopen00g001030, Sopen03g015780, Sopen07g022400, Sopen00g002320, Sopen06g034250, Sopen05g010120, Sopen00g004620, Sopen03g008550, Sopen12g017840, Sopen03g025130, Sopen10g007360, Sopen09g005550, Sopen07g022160, Sopen11g009450, Sopen06g015040, Sopen10g030490, Sopen07g012190, Sopen03g029820, Sopen08g008990, Sopen01g030210, Sopen06g019300, Sopen11g020200,
Sopen04g015790, Sopen12g024730, Sopen01g026360, Sopen10g022100, Sopen03g017980, Sopen11g001580, Sopen06g014170, Sopen10g033220, Sopen01g007210, Sopen11g018460, Sopen04g005020, Sopen04g019920, Sopen00g013600, Sopen08g018510, Sopen08g005840, Sopen07g031590, Sopen04g021230, Sopen03g040310, Sopen07g006910, Sopen03g013200, Sopen12g014860, Sopen02g036890, Sopen02g005960, Sopen00g009810, Sopen10g025290,
Sopen01g010920, Sopen12g020420, Sopen01g002280, Sopen10g029620, Sopen00g001690, Sopen06g007020, Sopen01g012580, Sopen00g008650, Sopen03g032790, Sopen11g027230, Sopen09g024640, Sopen00g001740, Sopen07g031330, Sopen04g018320, Sopen11g027560, Sopen05g021410, Sopen03g011900, Sopen04g010020, Sopen04g009130, Sopen12g023940, Sopen06g018460, Sopen01g042440, Sopen05g021710, Sopen06g010410, Sopen02g013750,
Sopen11g001100, Sopen11g008910, Sopen10g014270, Sopen08g031120, Sopen07g002340, Sopen03g014130, Sopen05g017080, Sopen05g013110, Sopen03g031770, Sopen12g005930, Sopen06g013130, Sopen10g026360, Sopen08g020080, Sopen12g003710, Sopen03g010900, Sopen12g019950, Sopen02g006330, Sopen02g015840, Sopen03g008040, Sopen12g007970, Sopen11g018050, Sopen02g002370, Sopen12g032420, Sopen08g025390, Sopen03g011510,
Sopen01g040310, Sopen03g001350, Sopen07g016050, Sopen09g015520, Sopen11g004580, Sopen07g009070, Sopen03g018460, Sopen09g004800, Sopen01g021350, Sopen05g010730, Sopen01g045610, Sopen07g022550, Sopen09g024330, Sopen02g017730, Sopen07g015670, Sopen05g029800, Sopen09g001590, Sopen12g011470, Sopen02g018550, Sopen02g009590, Sopen08g016990, Sopen12g009400, Sopen07g024570, Sopen01g013900, Sopen11g030900,
Sopen08g002130, Sopen10g016930, Sopen02g012050, Sopen01g010210, Sopen07g007970, Sopen01g036210, Sopen03g003900, Sopen09g025020, Sopen11g023410, Sopen12g015970, Sopen03g040330, Sopen11g006990, Sopen01g037280, Sopen09g025630, Sopen00g010960, Sopen11g003850, Sopen09g036430, Sopen06g030390, Sopen05g010760, Sopen07g006820, Sopen12g007620, Sopen12g011260, Sopen12g022260, Sopen04g016250, Sopen06g005260
